Gut microbiome atlas model msp_1987: Nitrotoluene degradation
Organism: unclassified Muribaculaceae (metagenomic species pangenome msp_1987)
3 reactions.
The model file names no subsystems; reactions are grouped by the subsystem or pathway that their identifiers have in BiGG, VMH, KEGG or MetaCyc, so a group may be only a fragment of its pathway.

- 2 NADPH + 2 H+ + Trinitrotoluene -> H2O + 2 NADP + 4-Hydroxylamino-2,6-dinitrotoluene in the cytosol. rxn07804 (EC 1.-.-.-), no gene assigned.
- 2 NADH + 2 H+ + Trinitrotoluene -> H2O + 2 NAD + 4-Hydroxylamino-2,6-dinitrotoluene in the cytosol. rxn07807 (EC 1.-.-.-), no gene assigned.
- 2 NADH + 2 H+ + Trinitrotoluene <-> H2O + 2 NAD + 2-Hydroxylamino-4,6-dinitrotoluene in the cytosol. rxn07832 (EC 1.-.-.-), no gene assigned.